Tetrahydrofolate biosynthesis in Clathrospora elynae

Class: Cofactor biosynthesis. Proteins placed by automatic annotation (unreviewed entries).

Sub-pathway: 4-aminobenzoate from chorismate
Step 1 of 2: aminodeoxychorismate synthase (EC 2.6.1.85). Genes: EJ02DRAFT_438003 (A0A6A5SCJ5)
  chorismate + L-glutamine = 4-amino-4-deoxychorismate + L-glutamate [RHEA:11672]

Sub-pathway: 7,8-dihydrofolate from 2-amino-4-hydroxy-6-hydroxymethyl-7,8-dihydropteridine diphosphate and 4-aminobenzoate
Step 1 of 2: dihydropteroate synthase (EC 2.5.1.15); 2-amino-4-hydroxy-6-hydroxymethyldihydropteridine diphosphokinase (EC 2.7.6.3); dihydroneopterin aldolase (EC 4.1.2.25). Genes: EJ02DRAFT_366398 (A0A6A5T2R9)
  (7,8-dihydropterin-6-yl)methyl diphosphate + 4-aminobenzoate = 7,8-dihydropteroate + diphosphate [RHEA:19949]
  6-hydroxymethyl-7,8-dihydropterin + ATP = (7,8-dihydropterin-6-yl)methyl diphosphate + AMP + H(+) [RHEA:11412]
  7,8-dihydroneopterin = 6-hydroxymethyl-7,8-dihydropterin + glycolaldehyde [RHEA:10540]

Not placed at a step:
Other members. Genes: EJ02DRAFT_296922 (A0A6A5S766)
